GDP-alpha-D-mannose biosynthesis in Pteropus alecto

Class: Nucleotide-sugar biosynthesis. Proteins placed by automatic annotation (unreviewed entries).

Sub-pathway: alpha-D-mannose 1-phosphate from D-fructose 6-phosphate
Step 1 of 2: mannose-6-phosphate isomerase (EC 5.3.1.8). Genes: PAL_GLEAN10013517 (L5JWQ7)
  D-mannose 6-phosphate = D-fructose 6-phosphate [RHEA:12356]
Step 2 of 2: phosphomannomutase (EC 5.4.2.8). Genes: PAL_GLEAN10007225 (L5K9E9)
  alpha-D-mannose 1-phosphate = D-mannose 6-phosphate [RHEA:11140]

Sub-pathway: GDP-alpha-D-mannose from alpha-D-mannose 1-phosphate (GTP route)
Step 1 of 1: mannose-1-phosphate guanylyltransferase (EC 2.7.7.13). Genes: PAL_GLEAN10009195 (L5KUL0)
  alpha-D-mannose 1-phosphate + GTP + H(+) = GDP-alpha-D-mannose + diphosphate [RHEA:15229]

Not placed at a step:
Other members. Genes: PAL_GLEAN10007489 (L5L450)
